UDP-N-acetyl-alpha-D-glucosamine biosynthesis in Leifsonia xyli subsp. cynodontis DSM 46306

Class: Nucleotide-sugar biosynthesis. Proteins placed by automatic annotation (unreviewed entries).

Sub-pathway: UDP-N-acetyl-alpha-D-glucosamine from N-acetyl-alpha-D-glucosamine 1-phosphate
Step 1 of 1: UDP-N-acetylglucosamine diphosphorylase (EC 2.7.7.23); glucosamine-1-phosphate N-acetyltransferase (EC 2.3.1.157). Genes: glmU (O159_07210, U3P3M6)
  N-acetyl-alpha-D-glucosamine 1-phosphate + UTP + H(+) = UDP-N-acetyl-alpha-D-glucosamine + diphosphate [RHEA:13509]
  alpha-D-glucosamine 1-phosphate + acetyl-CoA = N-acetyl-alpha-D-glucosamine 1-phosphate + CoA + H(+) [RHEA:13725]
